Pyridoxal 5'-phosphate biosynthesis in Alteribacter lacisalsi

Class: Cofactor biosynthesis. Proteins placed by automatic annotation (unreviewed entries).

Member: pyridoxal 5'-phosphate synthase (glutamine hydrolyzing) (EC 4.3.3.6). Genes: pdxS (CR205_19910, A0A2W0HDL8)
  aldehydo-D-ribose 5-phosphate + D-glyceraldehyde 3-phosphate + L-glutamine = pyridoxal 5'-phosphate + L-glutamate + phosphate + 3 H2O + H(+) [RHEA:31507]
Member: pyridoxal 5'-phosphate synthase (glutamine hydrolyzing) (EC 4.3.3.6); glutaminase (EC 3.5.1.2). Genes: pdxT (CR205_19905, A0A2W0H0U2)
  aldehydo-D-ribose 5-phosphate + D-glyceraldehyde 3-phosphate + L-glutamine = pyridoxal 5'-phosphate + L-glutamate + phosphate + 3 H2O + H(+) [RHEA:31507]
  L-glutamine + H2O = L-glutamate + NH4(+) [RHEA:15889]
